One subsystem of Gut microbiome atlas model msp_0480, a genome-scale metabolic model of unclassified Lachnospiraceae (metagenomic species pangenome msp_0480): 5 reactions.
The model file names no subsystems; reactions are grouped by the subsystem or pathway that their identifiers have in BiGG, VMH, KEGG or MetaCyc, so a group may be only a fragment of its pathway.

1. 3-Deoxy-D-manno-octulosonate-8-phosphate 8-phosphohydrolase, EC 3.1.3.45
   H2O + 3-Deoxy-D-manno-octulosonate8-phosphate -> Phosphate + H+ + KDO  (cytosol)

2. CTP:3-deoxy-D-manno-octulosonate cytidylyltransferase, EC 2.7.7.38
   CTP + KDO -> PPi + CMP-KDO  (cytosol)

3. UDP-2,3-bis(3-hydroxytetradecanoyl)-beta-D-glucosamine:2,3-bis-(3-, EC 2.4.1.182
   UDP-2,3-bis(3-hydroxytetradecanoyl)glucosamine + Lipid X <-> UDP + Lipid A disaccharide  (cytosol)

4. sedoheptulose 7-phosphate isomerase, EC 5.-.-.-
   Sedoheptulose7-phosphate <-> D-Glycero-D-manno-heptose7-phosphate  (cytosol)

5. D-glycero-D-manno-heptose 1,7-bisphosphate phosphatase, EC 3.1.-.-
   H2O + D-Glycero-D-manno-heptose1-7-bisphosphate -> Phosphate + H+ + D-Glycero-D-manno-heptose1-phosphate  (cytosol)

Subsystem: Lipopolysaccharide biosynthesis